Pathway: Homologous recombination - Camponotus floridanus (Florida carpenter ant)
KEGG pathway cfo03440
Organism: Camponotus floridanus (Florida carpenter ant) (Eukaryotes > Animals > Insects > Hymenoptera)
Projected from a reference pathway through KEGG orthologs, so not all of it need apply to this organism.
Class: Genetic Information Processing > Replication and repair

Homologous recombination (HR) is essential for the accurate repair of DNA double-strand breaks (DSBs), potentially lethal lesions. HR takes place in the late S-G2 phase of the cell cycle and involves the generation of a single-stranded region of DNA, followed by strand invasion, formation of a Holliday junction, DNA synthesis using the intact strand as a template, branch migration and resolution. It is investigated that RecA/Rad51 family proteins play a central role. The breast cancer susceptibility protein Brca2 and the RecQ helicase BLM (Bloom syndrome mutated) are tumor suppressors that maintain genome integrity, at least in part, through HR.

Interactions and regulation (reference wiring, genes placed by orthology)
- Key: -> activation, -| inhibition, => induced expression, =| repressed expression, --- binding, -+- dissociation, ..> indirect effect, -/- lost interaction, ... state change.
- tefu phosphorylates 105257458 [BRCA1]
- 105257458 [BRCA1] --- 105253181 [BRIP1]; 105255220 [BARD1]
- 105257458 [BRCA1] is linked to 105248036 [BRCA2] and Sem1 (relation type not given)
- 105253181 [BRIP1] --- mus101
- 105248036 [BRCA2] --- Sem1
- 105250790 [BABAM] --- 105254271 [BRE]; 105257032 [BRCC3]

Genes
- mtSSB (105248355): single-stranded DNA-binding protein, mitochondrial isoform X1 [K03111]
- mre11 (105257637): double-strand break repair protein MRE11 [K10865]
- 105250169: uncharacterized protein LOC105250169 [K10867]
- tefu (105248156): serine-protein kinase ATM isoform X1 [K04728; EC 2.7.11.1]
- 105257458: breast cancer type 1 susceptibility protein homolog isoform X1 [K10605; EC 2.3.2.27]
- 105255220: BRCA1-associated RING domain protein 1-like [K10683]
- 105253181: Fanconi anemia group J protein isoform X1 [K15362; EC 5.6.2.3]
- mus101 (105251365): DNA topoisomerase 2-binding protein 1-A isoform X1 [K10728]
- 105250790: BRISC and BRCA1-A complex member 1 [K20776]
- 105254271: BRISC and BRCA1-A complex member 2 [K12173]
- 105257032: lys-63-specific deubiquitinase BRCC36 [K11864; EC 3.4.19.-]
- 105248036: breast cancer type 2 susceptibility protein homolog isoform X1 [K08775]
- Sem1 (105258138): 26S proteasome complex subunit SEM1 [K10881]
- RpA-70 (105256382): replication protein A 70 kDa DNA-binding subunit [K07466]
- RPA2 (105253564): replication protein A 32 kDa subunit [K10739]
- spn-A (105257749): DNA repair protein RAD51 homolog 1 [K04482]
- 105253896: DNA repair protein RAD52 homolog isoform X1 [K10873]
- Rad51D (105251368): DNA repair protein RAD51 homolog 4 [K10871]
- Xrcc2 (105252978): DNA repair protein XRCC2 homolog [K10879]
- 105255789: DNA repair protein XRCC3 [K10880]
- okr (105254533): DNA repair and recombination protein RAD54-like [K10875; EC 5.6.2.-]
- 105253082: DNA repair and recombination protein RAD54B [K10877; EC 5.6.2.-]
- DNApol-delta (105257889): DNA polymerase delta catalytic subunit [K02327; EC 2.7.7.7]
- 105254139: DNA polymerase delta small subunit [K02328]
- 105255431: DNA polymerase delta subunit 2 [K02328]
- 105248312: DNA polymerase delta subunit 3 isoform X1 [K03504]
- Blm (105249656): Bloom syndrome protein homolog isoform X1 [K10901; EC 5.6.2.4]
- Top3alpha (105249079): DNA topoisomerase 3-alpha [K03165; EC 5.6.2.1]
- Top3beta (105249164): DNA topoisomerase 3-beta-1 [K03165; EC 5.6.2.1]
- mus81 (105254268): crossover junction endonuclease MUS81 isoform X5 [K08991; EC 3.1.22.-]
- mms4 (105254513): crossover junction endonuclease EME1 [K10882; EC 3.1.22.-]
